Organism: Chryseobacterium oranimense. Proteins placed by automatic annotation (unreviewed entries).

Member: UDP-3-O-(3-hydroxymyristoyl)glucosamine N-acyltransferase (EC 2.3.1.191). Genes: lpxD (SAMN05421866_1230, A0A1M5LVG2)
  a UDP-3-O-[(3R)-3-hydroxyacyl]-alpha-D-glucosamine + a (3R)-hydroxyacyl-[ACP] = a UDP-2-N,3-O-bis[(3R)-3-hydroxyacyl]-alpha-D-glucosamine + holo-[ACP] + H(+) [RHEA:53836]

Pathway: LPS lipid A biosynthesis (bacterial outer membrane biogenesis) in Chryseobacterium oranimense.
